A KEGG organism pathway
Organism: Abyssibius alkaniclasticus (Prokaryotes > Bacteria > Alphaproteobacteria > Abyssibius)
Projected from a reference pathway through KEGG orthologs, so not all of it need apply to this organism.
Only part of this genome's gene assignments is listed here.

[Reactions]
(2R)-3-Sulfolactate <=> 3-Sulfopyruvate. (2R)-3-Sulfolactate + NAD+ <=> 3-Sulfopyruvate + NADH + H+ (R07136, EC 1.1.1.37). Catalysed by malate dehydrogenase: mdh (LGT41_0002085).

This pathway is Sulfoquinovose metabolism - Abyssibius alkaniclasticus.
KEGG pathway aalk00566
